One subsystem of EMBL GEMs Nocardia farcinica NCTC11134, a genome-scale metabolic model of Nocardia farcinica NCTC11134: 6 reactions and 4 genes.
The model file names no subsystems; reactions are grouped by the subsystem or pathway that their identifiers have in BiGG, VMH, KEGG or MetaCyc, so a group may be only a fragment of its pathway.

1. Acyl Carrier Protein Synthase, EC 3.6.1.-
   Coenzyme A + H2O => 2 H+ + Pantetheine 4'-phosphate + Adenosine 3',5'-bisphosphate  (cytosol)
   Genes: WP_011206879.1

2. Hydroxymethylpyrimidine kinase (CTP)
   4-Amino-5-hydroxymethyl-2-methylpyrimidine + CTP => 4-Amino-2-methyl-5-phosphomethylpyrimidine + CDP + H+  (cytosol)
   Genes: WP_060594108.1

3. Hydroxymethylpyrimidine kinase (UTP)
   4-Amino-5-hydroxymethyl-2-methylpyrimidine + UTP => 4-Amino-2-methyl-5-phosphomethylpyrimidine + H+ + UDP  (cytosol)
   Genes: WP_060594108.1

4. Hydroxymethylpyrimidine kinase (GTP)
   4-Amino-5-hydroxymethyl-2-methylpyrimidine + GTP => 4-Amino-2-methyl-5-phosphomethylpyrimidine + GDP + H+  (cytosol)
   Genes: WP_060594108.1

5. 2C-methyl-D-erythritol 2,4 cyclodiphosphate dehydratase
   2-C-methyl-D-erythritol 2,4-cyclodiphosphate + H+ + Ferredoxin (reduced form 4:2) => 1-hydroxy-2-methyl-2-(E)-butenyl 4-diphosphate + H2O + Ferredoxin (oxidized form 4:2)  (cytosol)
   Genes: WP_011210652.1

6. Phosphopantothenate-cysteine ligase, EC 6.3.2.5
   D-4'-Phosphopantothenate + CTP + L-Cysteine => N-((R)-4-Phosphopantothenoyl)-L-cysteine + CDP + H+ + Phosphate  (cytosol)
   Genes: WP_011210147.1

Subsystem: Vitamins and Cofactor Biosynthesis